Pentose phosphate pathway in Thiomicrospira aerophila AL3

Class: Carbohydrate degradation. Proteins placed by automatic annotation (unreviewed entries).

Sub-pathway: D-ribose 5-phosphate from D-ribulose 5-phosphate (non-oxidative stage)
Step 1 of 1: ribose-5-phosphate isomerase (EC 5.3.1.6). Genes: rpiA (THIAE_07815, W0DTD4)
  aldehydo-D-ribose 5-phosphate = D-ribulose 5-phosphate [RHEA:14657]

Sub-pathway: D-ribulose 5-phosphate from D-glucose 6-phosphate (oxidative stage)
Step 1 of 3: glucose-6-phosphate dehydrogenase (NADP(+)) (EC 1.1.1.49); glucose-6-phosphate dehydrogenase [NAD(P)(+)] (EC 1.1.1.363). Genes: zwf (THIAE_05195, W0DVH3)
  D-glucose 6-phosphate + NADP(+) = 6-phospho-D-glucono-1,5-lactone + NADPH + H(+) [RHEA:15841]
Step 2 of 3: 6-phosphogluconolactonase (EC 3.1.1.31). Genes: pgl (THIAE_05190, W0DS48)
  6-phospho-D-glucono-1,5-lactone + H2O = 6-phospho-D-gluconate + H(+) [RHEA:12556]
Step 3 of 3: phosphogluconate dehydrogenase (NADP(+)-dependent, decarboxylating) (EC 1.1.1.44). Genes: THIAE_05200 (W0DWA8)
  6-phospho-D-gluconate + NADP(+) = D-ribulose 5-phosphate + CO2 + NADPH [RHEA:10116]
